Taurine biosynthesis in Mustela putorius furo

Class: Organosulfur biosynthesis. Proteins placed by automatic annotation (unreviewed entries).

Sub-pathway: hypotaurine from L-cysteine
Step 1 of 2: cysteine dioxygenase (EC 1.13.11.20). Genes: M1EFJ8, CDO1 (M3XNW9)
  L-cysteine + O2 = 3-sulfino-L-alanine + H(+) [RHEA:20441]
